Lipid metabolism > glycerolipid biosynthesis > diacylglycerol > phosphatidate phosphatase (LPP-gamma)
Chlamydomonas reinhardtii, MapMan bin assignment (PLAZA 5.0)

Identifier: 5.2.2.3
Parent bin: Lipid metabolism > glycerolipid biosynthesis > diacylglycerol

Genes assigned to this bin (1):
- CHLRE_06g272400v5 (uncharacterized protein)
